Phototransduction - fly - Glossina fuscipes (tsetse fly)
KEGG pathway gfs04745
Organism: Glossina fuscipes (tsetse fly) (Eukaryotes > Animals > Insects > Diptera)
Genes are placed on KEGG's reference pathway by orthology. The organism may not use every step.
Class: Organismal Systems > Sensory system

## Interactions and regulation (reference wiring, genes placed by orthology)
* Key: -> activation, -| inhibition, => induced expression, =| repressed expression, --- binding, -+- dissociation, ..> indirect effect, -/- lost interaction, ... state change.
* ninaE -> Galphaq/Gbeta76C/Ggamma30A
* Galphaq/Gbeta76C/Ggamma30A -> Plc21C/norpA
* Plc21C/norpA -> Diacylglycerol; D-myo-Inositol 1,4,5-trisphosphate
* Arachidonate -> Trpgamma
* Calcium cation ..> Trpgamma
* ninaE --- (3R)-11-cis-3-Hydroxyretinal/(3S)-11-cis-3-Hydroxyretinal
* ninaE --- (3R)-all-trans-3-Hydroxyretinal/(3S)-all-trans-3-Hydroxyretinal

## Genes
* ninaE (119639128): opsin Rh1 isoform X1 [K13802]
* Galphaq (119637038): G protein alpha q subunit isoform X1 [K04634]
* Gbeta76C (119645067): guanine nucleotide-binding protein subunit beta-2 [K07972]
* Ggamma30A (119642905): guanine nucleotide-binding protein subunit gamma-e [K04547]
* Plc21C (119632832): 1-phosphatidylinositol 4,5-bisphosphate phosphodiesterase classes I and II [K05858; EC 3.1.4.11]
* norpA (119644554): 1-phosphatidylinositol 4,5-bisphosphate phosphodiesterase isoform X1 [K05858; EC 3.1.4.11]
* Trpgamma (119634094): transient receptor potential-gamma protein [K04967]
